Glycine biosynthesis in Acetanaerobacterium elongatum

Class: Amino-acid biosynthesis. Proteins placed by automatic annotation (unreviewed entries).

Sub-pathway: glycine from L-serine
Step 1 of 1: glycine hydroxymethyltransferase (EC 2.1.2.1). Genes: glyA (SAMN05192585_13017, A0A1H0DT59)
  (6R)-5,10-methylene-5,6,7,8-tetrahydrofolate + glycine + H2O = (6S)-5,6,7,8-tetrahydrofolate + L-serine [RHEA:15481]
